MapMan bin: Cell cycle organisation > germline development > central cell fertilization > regulatory factor (GLAUCE)
Species: Brassica oleracea
Database: MapMan bin assignment (PLAZA 5.0)
Identifier: 13.7.3.1
Parent bin: Cell cycle organisation > germline development > central cell fertilization

Genes assigned to this bin (2):
- BolC2t07859H
- BolC6t38998H
